Organism: Streptomyces luteoverticillatus. Proteins placed by automatic annotation (unreviewed entries).

Sub-pathway: CO(2) and NH(3) from urea (urease route)
Step 1 of 1: urease (EC 3.5.1.5). Genes: ureA (EKH77_28700, A0A3S9PQR4), ureC (EKH77_28710, A0A3S9PQW7), ureB (EKH77_28705, A0A3S9PU35)
  urea + 2 H2O + H(+) = hydrogencarbonate + 2 NH4(+) [RHEA:20557]

Pathway: urea degradation (nitrogen metabolism) in Streptomyces luteoverticillatus.
